Gluconeogenesis in Pseudothauera lacus

Class: Carbohydrate biosynthesis. Proteins placed by automatic annotation (unreviewed entries).

Member: phosphoenolpyruvate carboxykinase (GTP) (EC 4.1.1.32). Genes: pckG (C8261_07275, A0A2T4IFP9)
  oxaloacetate + GTP = phosphoenolpyruvate + GDP + CO2 [RHEA:10388]
Member: pyruvate, water dikinase (EC 2.7.9.2). Genes: C8261_01815 (A0A2T4IK80)
  pyruvate + ATP + H2O = phosphoenolpyruvate + AMP + phosphate + 2 H(+) [RHEA:11364]
Member: glucose-6-phosphate isomerase (EC 5.3.1.9). Genes: pgi (C8261_08635, A0A2T4IF23)
  alpha-D-glucose 6-phosphate = beta-D-fructose 6-phosphate [RHEA:11816]
Member: triose-phosphate isomerase (EC 5.3.1.1). Genes: tpiA (C8261_09445, A0A2T4IFG4)
  D-glyceraldehyde 3-phosphate = dihydroxyacetone phosphate [RHEA:18585]
